MapMan bin: Multi-process regulation > PEB protein-dependent signalling
Species: Solanum lycopersicum
Database: MapMan bin assignment (PLAZA 5.0)
Identifier: 27.8
Parent bin: Multi-process regulation
Child terms with annotated genes: Multi-process regulation > PEB protein-dependent signalling > regulatory protein (PEBP) (12)

Multi-process regulation > PEB protein-dependent signalling > regulatory protein (PEBP) (12):
LOC101243675, LOC101249977, LOC101257645, SFT, Solyc01g009560.2, Solyc01g009580.2, Solyc11g008650.1, SP, SP2G, SP5G, SP6A, SP9D
